Malonyl-CoA biosynthesis in Dissulfuribacter thermophilus

Class: Lipid metabolism. Proteins placed by automatic annotation (unreviewed entries).

Sub-pathway: malonyl-CoA from acetyl-CoA
Step 1 of 1: acetyl-CoA carboxytransferase (EC 2.1.3.15). Genes: DBT_0365 (A0A1B9F9F9)
  N(6)-carboxybiotinyl-L-lysyl-[protein] + acetyl-CoA = N(6)-biotinyl-L-lysyl-[protein] + malonyl-CoA [RHEA:54728]
